Pathway: D-Amino acid metabolism - Fructilactobacillus fructivorans
KEGG pathway lfv00470
Organism: Fructilactobacillus fructivorans (Prokaryotes > Bacteria > Bacilli > Fructilactobacillus)
Derived from the reference map by orthology, which does not show that the pathway is active here.
Class: Metabolism > Metabolism of other amino acids

[Reactions]
  L-Alanine <=> D-Alanine (R00401, EC 5.1.1.1). Catalysed by alanine racemase: LF543_05705.
  D-Alanine => D-Alanyl-D-alanine. ATP + 2 D-Alanine <=> ADP + Orthophosphate + D-Alanyl-D-alanine (R01150, EC 6.3.2.4). Catalysed by D-alanine-D-alanine ligase: LF543_04780.
  L-Aspartate <=> D-Aspartate (R00491, EC 5.1.1.13). Catalysed by aspartate racemase: LF543_02705.
  D-Glutamate => UDP-N-acetylmuramoyl-L-alanyl-D-glutamate. ATP + UDP-N-acetylmuramoyl-L-alanine + D-Glutamate <=> ADP + Orthophosphate + UDP-N-acetylmuramoyl-L-alanyl-D-glutamate (R02783, EC 6.3.2.9). Catalysed by UDP-N-acetylmuramoylalanine--D-glutamate ligase: LF543_04250.
  N-Acetyl-D-glutamate <=> N-Acetyl-L-glutamate (R13097, EC 5.1.1.25). Catalysed by L-Ala-D/L-Glu epimerase / N-acetyl-D-glutamate racemase: LF543_06880.
  L-Glutamate <=> D-Glutamate (R00260, EC 5.1.1.3). Catalysed by glutamate racemase: LF543_04575.
  LL-2,6-Diaminoheptanedioate <=> meso-2,6-Diaminoheptanedioate (R02735, EC 5.1.1.7). Catalysed by diaminopimelate epimerase: LF543_01710.
  meso-2,6-Diaminoheptanedioate => L-Lysine. meso-2,6-Diaminoheptanedioate <=> L-Lysine + CO2 (R00451, EC 4.1.1.20). Catalysed by diaminopimelate decarboxylase: lysA (LF543_01720).

[Compounds on the reference map, across all species]
Pyruvate; L-Glutamate; 2-Oxoglutarate; Oxaloacetate; Glycine; L-Alanine; L-Lysine; L-Aspartate; L-Arginine; L-Glutamine; L-Serine; L-Methionine; L-Ornithine; L-Phenylalanine; Acetaldehyde; L-Cysteine; D-Alanine; Putrescine; L-Histidine; L-Proline; Phenylpyruvate; L-Threonine; D-Glutamate; D-Aspartate; 5-Aminopentanoate; 2,5-Dioxopentanoate; D-Ornithine; N-Acetyl-L-glutamate; LL-2,6-Diaminoheptanedioate; meso-2,6-Diaminoheptanedioate; UDP-N-acetylmuramoyl-L-alanyl-D-glutamate; D-Lysine; D-Serine; D-Proline; D-Arginine; D-Cysteine; D-Glutamine; D-Threonine; D-Methionine; D-Alanyl-D-alanine; 5-Amino-2-oxopentanoic acid; Hydroxyproline; 4-Methylthio-2-oxobutanoic acid; Bacitracin; Cadaverine; D-Lombricine; 5-Oxo-D-proline; D-Phenylalanine; N-Phospho-D-lombricine; 6-Amino-2-oxohexanoate; 2-Amino-4-oxopentanoic acid; cis-4-Hydroxy-D-proline; 1-Pyrroline-2-carboxylate; 5-Guanidino-2-oxopentanoate; 5-D-Glutamyl-D-glutamyl-peptide; (2R,4S)-2,4-Diaminopentanoate; O-D-Alanyl-poly(ribitol phosphate); 1-Pyrroline-4-hydroxy-2-carboxylate; D-Alanyl-alanyl-poly(glycerolphosphate); (2R,5S)-2,5-Diaminohexanoate; N-Acetyl-D-phenylalanine; 2-Amino-5-oxohexanoate; Linatine; 2-Oxo-4-hydroxy-5-aminovalerate; Pyrrole-2-carboxylate; D-Histidine; Staphylopine; (2S)-2-Amino-4-{[(1R)-1-carboxy-2-(1H-imidazol-4-yl)ethyl]amino}butanoate; N-Acetyl-D-glutamate

[Related pathways]
  Glycolysis / Gluconeogenesis; Alanine, aspartate and glutamate metabolism; Glycine, serine and threonine metabolism; Cysteine and methionine metabolism; Lysine biosynthesis; Lysine degradation; Arginine and proline metabolism; Peptidoglycan biosynthesis; Pyruvate metabolism
